Alzheimer's disease 18
Mus musculus, Rat Genome Database disease ontology annotations

An Alzheimer's disease that has material basis in a mutation in the ADAM10 gene on chromosome 15q21.

Identifier: DOID:0110050
Synonyms: AD18; Alzheimer's disease 18, late onset; Alzheimer disease 18; late-onset Alzheimer disease-18
Parent terms: is a monogenic disease; is a Alzheimer's disease
Evidence codes: ISO sequence orthology

Genes annotated directly (1):
- Adam10 (a disintegrin and metallopeptidase domain 10): ISO from ClinVar PMID:25741868 | susceptibility, ISO from OMIM
